EMBL GEMs Shewanella baltica OS678: Alternate Carbon Metabolism
Organism: Shewanella baltica OS678
82 reactions and 68 genes.
The model file names no subsystems; reactions are grouped by the subsystem or pathway that their identifiers have in BiGG, VMH, KEGG or MetaCyc, so a group may be only a fragment of its pathway.

1. Arabinose-5-phosphate isomerase (A5PISO), EC 5.3.1.13
   D-Ribulose 5-phosphate <-> D-Arabinose 5-phosphate  (cytosol)
   Genes: SBAL678_RS27050 [WP_006086070_1]

2. N-acetylmuramate 6-phosphate hydrolase (ACM6PH), EC 4.2.1.126
   N-acetylmuramate 6-phosphate + H2O -> N-Acetyl-D-glucosamine 6-phosphate + D-Lactate  (cytosol)

3. N-acetylglucosamine-6-phosphate deacetylase (AGDC), EC 3.5.1.25
   N-Acetyl-D-glucosamine 6-phosphate + H2O -> Acetate + D-Glucosamine 6-phosphate  (cytosol)
   Genes: SBAL678_RS23395 [WP_012196465_1] or nagA [WP_012196772_1]

4. N-acetylmannosamine 6-phosphate epimerase (AMANAPEr), EC 5.1.3.9
   N-Acetyl-D-mannosamine 6-phosphate <-> N-Acetyl-D-glucosamine 6-phosphate  (cytosol)

5. N-Acetylneuraminate lyase (ACNML), EC 4.1.3.3
   N-Acetylneuraminate -> N-Acetyl-D-mannosamine + Pyruvate  (cytosol)

6. N-acetyl-D-mannosamine kinase (AMANK), EC 2.7.1.60
   N-Acetyl-D-mannosamine + ATP -> N-Acetyl-D-mannosamine 6-phosphate + ADP + H+  (cytosol)

7. Methylisocitrate lyase (MCITL2), EC 4.1.3.30
   Methylisocitrate <-> Pyruvate + Succinate  (cytosol)
   Genes: prpB [WP_006084450_1] or SBAL678_RS44390 [WP_006084455_1]

8. Alcohol dehydrogenase (methanol) (ALCD1), EC 1.1.1.244
   Methanol + Nicotinamide adenine dinucleotide <-> Formaldehyde + H+ + Nicotinamide adenine dinucleotide - reduced  (cytosol)
   Genes: kdnB [WP_012197228_1]

9. Alcohol dehydrogenase (glycerol) (ALCD19), EC 1.1.1.72
   D-Glyceraldehyde + H+ + Nicotinamide adenine dinucleotide - reduced <-> Glycerol + Nicotinamide adenine dinucleotide  (cytosol)
   Genes: SBAL678_RS36000 [WP_006081880_1]

10. Glycerol dehydrogenase (GLYCDx), EC 1.1.1.6
   Glycerol + Nicotinamide adenine dinucleotide -> Dihydroxyacetone + H+ + Nicotinamide adenine dinucleotide - reduced  (cytosol)
   Genes: SBAL678_RS28565 [WP_006085874_1]

11. Glycerol kinase (GLYK), EC 2.7.1.30
   ATP + Glycerol -> ADP + Glycerol 3-phosphate + H+  (cytosol)
   Genes: glpK [WP_006086693_1]

12. Glycerol-3-phosphate dehydrogenase (NADP) (G3PD2), EC 1.1.1.94
   Glycerol 3-phosphate + Nicotinamide adenine dinucleotide phosphate <-> Dihydroxyacetone phosphate + H+ + Nicotinamide adenine dinucleotide phosphate - reduced  (cytosol)
   Genes: gpsA [WP_012196477_1]

13. Alkaline phosphatase (ALKP), EC 3.1.3.2
   Dihydroxyacetone phosphate + H2O -> Dihydroxyacetone + Phosphate  (cytosol)
   Genes: SBAL678_RS27660 [WP_006086024_1] or SBAL678_RS26925 [WP_006086089_1]

14. Alcohol dehydrogenase (butanol) (ALCD4), EC 1.1.1, 1.1.1.-
   Nicotinamide adenine dinucleotide + Butanol <-> Butanal + H+ + Nicotinamide adenine dinucleotide - reduced  (cytosol)
   Genes: kdnB [WP_012197228_1]

15. Aldehyde dehydrogenase (propanal, NADP) (ALDD3y)
   H2O + Nicotinamide adenine dinucleotide phosphate + Propanal -> 2 H+ + Nicotinamide adenine dinucleotide phosphate - reduced + Propionate (n-C3:0)  (cytosol)
   Genes: exaC [WP_006079725_1]

16. Acetate-CoA ligase (ADP-forming) (ACCOAL), EC 6.2.1.13
   ATP + Coenzyme A + Propionate (n-C3:0) -> ADP + Phosphate + Propanoyl-CoA  (cytosol)
   Genes: acs [WP_012196910_1]

17. 2-methylcitrate synthase (MCITS), EC 2.3.3.5
   H2O + Oxaloacetate + Propanoyl-CoA -> 2-Methylcitrate + Coenzyme A + H+  (cytosol)
   Genes: prpC [WP_006084451_1]

18. 2-methylcitrate dehydratase (MCITD), EC 4.2.1.79
   2-Methylcitrate -> Cis-2-Methylaconitate + H2O  (cytosol)

19. 2-methylisocitrate dehydratase (MICITDr), EC 4.2.1.99
   Cis-2-Methylaconitate + H2O <-> Methylisocitrate  (cytosol)
   Genes: acnD [WP_014358113_1] or acnB [WP_041412468_1]

20. Phosphate acetyltransferase (PTA2), EC 2.3.1.8
   Phosphate + Propanoyl-CoA -> Coenzyme A + Propanoyl phosphate  (cytosol)
   Genes: pta [WP_006082162_1]

21. Propionate kinase (PPAKr), EC 2.7.2.15
   ADP + Propanoyl phosphate <-> ATP + Propionate (n-C3:0)  (cytosol)

22. Allantoate amidohydrolase (ALLTAMH), EC 3.5.3.9
   Allantoate + 2 H+ + 2 H2O -> CO2 + 2 Ammonium + (-)-Ureidoglycolate  (cytosol)

23. L-fucose isomerase (ARABDI), EC 5.3.1.3
   D Arabinose <-> D-Ribulose  (cytosol)
   Genes: mutS [WP_012197440_1]

24. 3,5-cyclic-nucleotide phosphodiesterase (CDGUNPD)
   H2O + Cyclic diguanosine monophosphate -> H+ + 5-Phosphoguanylyl(3->5)guanosine  (cytosol)
   Genes: SBAL678_RS44395 [WP_006084456_1] or SBAL678_RS45865 [WP_006084713_1] or SBAL678_RS38585 [WP_006085562_1] or SBAL678_RS27820 [WP_006085996_1] or SBAL678_RS40640 [WP_006086938_1] or SBAL678_RS34515 [WP_006087154_1] or SBAL678_RS30890 [WP_012196830_1] or SBAL678_RS38275 [WP_012197362_1] or SBAL678_RS45415 [WP_012197809_1] or WP_086012312.1

25. Cytidine hydrolase (CYTDH), EC 3.2.2.8
   Cytidine + H2O -> Cytosine + D-Ribose  (cytosol)
   Genes: rihA [WP_006084107_1]

26. Ribokinase (RBK), EC 2.7.1.15
   ATP + D-Ribose -> ADP + H+ + Alpha-D-Ribose 5-phosphate  (cytosol)
   Genes: rbsK [WP_006084108_1]

27. Phosphopentomutase (PPM), EC 5.4.2, 5.4.2.2, 5.4.2.7
   Alpha-D-Ribose 1-phosphate <-> Alpha-D-Ribose 5-phosphate  (cytosol)
   Genes: SBAL678_RS31455 [WP_006085332_1] or SBAL678_RS40390 [WP_014358074_1]

28. Diacetylchitobiose-6-phosphate hydrolase (DC6PH)
   Diacetylchitobiose-6-phosphate + H2O -> N-Acetyl-D-glucosamine + N-Acetyl-D-glucosamine 6-phosphate  (cytosol)

29. 2,4-dihydroxyhept-2-ene-1,7-dioic acid aldolase (DHEDAA), EC 4.1.2.52
   2,4-Dihydroxyhept-2-enedioate -> Pyruvate + Succinic semialdehyde  (cytosol)

30. D(-)-tartrate dehydratase (DTARTD), EC 4.2.1.81
   D-tartrate -> H2O + Oxaloacetate  (cytosol)

31. Fatty acid oxidation (Butanoyl-CoA ) (FAO4)
   Butanoyl-CoA + Flavin adenine dinucleotide oxidized + H2O + Nicotinamide adenine dinucleotide -> Acetoacetyl-CoA + Flavin adenine dinucleotide reduced + H+ + Nicotinamide adenine dinucleotide - reduced  (cytosol)
   Genes: fadB [WP_006084786_1] and fadE [WP_006087280_1]

32. Fructose-1-phosphate kinase (FRUK), EC 2.7.1.56
   ATP + D-Fructose 1-phosphate -> ADP + D-Fructose 1,6-bisphosphate + H+  (cytosol)

33. Glycerol-2-phosphate phosphatase (G2PP), EC 3.1.3.19
   Glycerol 2-phosphate + H2O -> Glycerol + Phosphate  (cytosol)
   Genes: suhB [WP_006081861_1]

34. Aldose-1-epimerase (GALM2pp), EC 5.1.3.3
   Beta D-Galactose -> D-Galactose  (periplasm)
   Genes: SBAL678_RS26745 [WP_006086124_1]

35. Gluconokinase (GNK), EC 2.7.1.12
   ATP + D-Gluconate -> 6-Phospho-D-gluconate + ADP + H+  (cytosol)
   Genes: SBAL678_RS44535 [WP_006084481_1]

36. Hydroxypyruvate isomerase (HPYRI), EC 5.3.1.22
   Hydroxypyruvate <-> 2-Hydroxy-3-oxopropanoate  (cytosol)

37. Tartronate semialdehyde reductase (TRSARr), EC 1.1.1.60
   2-Hydroxy-3-oxopropanoate + H+ + Nicotinamide adenine dinucleotide - reduced <-> (R)-Glycerate + Nicotinamide adenine dinucleotide  (cytosol)
   Genes: SBAL678_RS32335 [WP_012088891_1]

38. Hydroxypyruvate reductase (NADH) (HPYRRx), EC 1.1.1.81
   H+ + Hydroxypyruvate + Nicotinamide adenine dinucleotide - reduced -> (R)-Glycerate + Nicotinamide adenine dinucleotide  (cytosol)
   Genes: SBAL678_RS43185 [WP_006084216_1] or SBAL678_RS28905 [WP_006085814_1]

39. Hydroxypyruvate reductase (NADPH) (HPYRRy), EC 1.1.1.81
   H+ + Hydroxypyruvate + Nicotinamide adenine dinucleotide phosphate - reduced -> (R)-Glycerate + Nicotinamide adenine dinucleotide phosphate  (cytosol)
   Genes: SBAL678_RS43185 [WP_006084216_1]

40. Ketoinositol reductase (INOSR)
   Myo-Inositol + Nicotinamide adenine dinucleotide phosphate <-> H+ + Nicotinamide adenine dinucleotide phosphate - reduced + 2-Inosose  (cytosol)
   Genes: SBAL678_RS38105 [WP_006085502_1]

41. B-galactosidase (LACZ), EC 3.2.1.23
   H2O + Lactose -> D-Galactose + D-Glucose  (cytosol)
   Genes: SBAL678_RS29575 [WP_006085034_1]

42. Galactokinase (GALKr), EC 2.7.1.6
   ATP + D-Galactose <-> ADP + Alpha-D-Galactose 1-phosphate + H+  (cytosol)
   Genes: galK [WP_006086123_1]

43. UDPglucose--hexose-1-phosphate uridylyltransferase (UGLT), EC 2.7.7.12
   Alpha-D-Galactose 1-phosphate + UDPglucose <-> D-Glucose 1-phosphate + UDPgalactose  (cytosol)

44. Phosphoglucomutase (PGMT), EC 5.4.2.5
   D-Glucose 1-phosphate <-> D-Glucose 6-phosphate  (cytosol)
   Genes: pgm [WP_012197106_1]

45. UDPglucose 4-epimerase (UDPG4E), EC 5.1.3.2
   UDPglucose <-> UDPgalactose  (cytosol)
   Genes: SBAL678_RS39090 [WP_006085655_1] or galE [WP_012196841_1]

46. B-galactosidase (LACZpp), EC 3.2.1.23
   H2O + Lactose -> D-Galactose + D-Glucose  (periplasm)
   Genes: SBAL678_RS29575 [WP_006085034_1]

47. Lactaldehyde dehydrogenase (LCADi), EC 1.2.1.22
   H2O + L-Lactaldehyde + Nicotinamide adenine dinucleotide -> 2 H+ + L-Lactate + Nicotinamide adenine dinucleotide - reduced  (cytosol)
   Genes: adhE [WP_006086439_1]

48. Lacaldehyde reductase (S-propane-1,2-diol forming) (LCARS), EC 1.1.1.77
   H+ + L-Lactaldehyde + Nicotinamide adenine dinucleotide - reduced <-> (S)-Propane-1,2-diol + Nicotinamide adenine dinucleotide  (cytosol)
   Genes: kdnB [WP_012197228_1]

49. Malate decarboxylating oxidoreductase (decarboxylating) (MALDDH), EC 1.1.1.83
   D-Malate + Nicotinamide adenine dinucleotide -> CO2 + Nicotinamide adenine dinucleotide - reduced + Pyruvate  (cytosol)

50. 2-Oxobutanoate formate lyase (OBTFL), EC 2.3.1.54
   2-Oxobutanoate + Coenzyme A -> Formate + Propanoyl-CoA  (cytosol)
   Genes: pflB [WP_006082158_1] or (pflB [WP_006082158_1] and pflA [WP_006085406_1])

51. Phosphoglycolate phosphatase (PGLYCP), EC 3.1.3.18
   2-Phosphoglycolate + H2O -> Glycolate + Phosphate  (cytosol)
   Genes: SBAL678_RS44635 [WP_006084503_1] or SBAL678_RS35415 [WP_006086769_1] or hxpB [WP_012197702_1]

52. Glycolate oxidase (GLYCTO2)
   Glycolate + Ubiquinone-8 -> Glyoxylate + Ubiquinol-8  (cytosol)
   Genes: SBAL678_RS31205 [WP_012196853_1]

53. Glycolate oxidase (GLYCTO3)
   Glycolate + Menaquinone 8 -> Glyoxylate + Menaquinol 8  (cytosol)
   Genes: SBAL678_RS31205 [WP_012196853_1]

54. Glycolate oxidase (GLYCTO4)
   2-Demethylmenaquinone 8 + Glycolate -> 2-Demethylmenaquinol 8 + Glyoxylate  (cytosol)
   Genes: SBAL678_RS31205 [WP_012196853_1]

55. Phosphomannomutase (PMANM), EC 5.4.2.8
   D-Mannose 1-phosphate <-> D-Mannose 6-phosphate  (cytosol)
   Genes: SBAL678_RS31455 [WP_006085332_1] or SBAL678_RS39135 [WP_006085664_1]

56. Mannose-6-phosphate isomerase (MAN6PI), EC 5.3.1.8
   D-Mannose 6-phosphate <-> D-Fructose 6-phosphate  (cytosol)
   Genes: SBAL678_RS39135 [WP_006085664_1]

57. Phosphopentomutase 2 (deoxyribose) (PPM2), EC 5.4.2.7
   2-Deoxy-D-ribose 1-phosphate <-> 2-Deoxy-D-ribose 5-phosphate  (cytosol)
   Genes: SBAL678_RS40390 [WP_014358074_1]

58. Deoxyribose-phosphate aldolase (DRPA), EC 4.1.2.4
   2-Deoxy-D-ribose 5-phosphate -> Acetaldehyde + Glyceraldehyde 3-phosphate  (cytosol)
   Genes: deoC [WP_006086931_1]

59. Aldehyde dehydrogenase (acetaldehyde, NAD) (ALDD2x), EC 1.2.1.5
   Acetaldehyde + H2O + Nicotinamide adenine dinucleotide -> Acetate + 2 H+ + Nicotinamide adenine dinucleotide - reduced  (cytosol)
   Genes: exaC [WP_006079725_1]

60. Aldehyde dehydrogenase (acetaldehyde, NADP) (ALDD2y), EC 1.2.1.5
   Acetaldehyde + H2O + Nicotinamide adenine dinucleotide phosphate -> Acetate + 2 H+ + Nicotinamide adenine dinucleotide phosphate - reduced  (cytosol)
   Genes: exaC [WP_006079725_1]

61. Sucrose hydrolyzing enzyme (SUCR), EC 3.2.1.48
   H2O + Sucrose -> D-Fructose + D-Glucose  (cytosol)
   Genes: SBAL678_RS33775 [WP_006087298_1]

62. Hexokinase (D-fructose:ATP) (HEX7), EC 2.7.1.4
   ATP + D-Fructose -> ADP + D-Fructose 6-phosphate + H+  (cytosol)
   Genes: mak [WP_006080720_1] or mak [WP_006085264_1] or SBAL678_RS24805 [WP_006086540_1] or SBAL678_RS23685 [WP_012196493_1]

63. Trehalose-6-phosphate hydrolase (TRE6PH), EC 3.2.1.93
   H2O + Alpha,alpha'-Trehalose 6-phosphate -> D-Glucose 6-phosphate + D-Glucose  (cytosol)
   Genes: gtfA [WP_012196490_1] or SBAL678_RS33760 [WP_012197047_1]

64. UDP-N-acetyl-D-galactosamine pyrophosphohydrolase (periplasm) (UACGALPpp), EC 3.6.1.45
   H2O + UDP-N-acetyl-D-galactosamine -> N-Acetyl-D-galactosamine 1-phosphate + 2 H+ + UMP  (periplasm)
   Genes: ushA [WP_006086184_1]

65. UDP-N-acetyl-D-glucosamine pyrophosphohydrolase (periplasm) (UACGAMPpp), EC 3.6.1.45
   H2O + UDP-N-acetyl-D-glucosamine -> N-Acetyl-D-glucosamine 1-phosphate + 2 H+ + UMP  (periplasm)
   Genes: ushA [WP_006086184_1]

66. UDPgalactose pyrophosphohydrolase (UDPGALPpp), EC 3.6.1.45
   H2O + UDPgalactose -> Alpha-D-Galactose 1-phosphate + 2 H+ + UMP  (periplasm)
   Genes: ushA [WP_006086184_1]

67. UDPglucose pyrophosphohydrolase (UDPGPpp), EC 3.6.1.9
   H2O + UDPglucose -> D-Glucose 1-phosphate + 2 H+ + UMP  (periplasm)
   Genes: ushA [WP_006086184_1]

68. UDP-D-glucuronate pyrophosphohydrolase (periplasm) (UGLCURPpp)
   H2O + UDP-D-glucuronate -> D-Glucuronate 1-phosphate + 2 H+ + UMP  (periplasm)
   Genes: ushA [WP_006086184_1]

69. Uridine hydrolase (URIH), EC 3.2.2.3
   H2O + Uridine -> D-Ribose + Uracil  (cytosol)
   Genes: rihA [WP_006084107_1]

70. Amylomaltase (maltotriose) (AMALT1), EC 2.4.1.25
   Maltose + Maltotriose -> D-Glucose + Maltotetraose  (cytosol)
   Genes: malQ [WP_006085126_1]

71. Amylomaltase (maltotetraose) (AMALT2), EC 2.4.1.25
   Maltose + Maltotetraose -> D-Glucose + Maltopentaose  (cytosol)
   Genes: malQ [WP_006085126_1]

72. Amylomaltase (maltopentaose) (AMALT3), EC 2.4.1.25
   Maltose + Maltopentaose -> D-Glucose + Maltohexaose  (cytosol)
   Genes: malQ [WP_006085126_1]

73. Amylomaltase (maltohexaose) (AMALT4), EC 2.4.1.25
   Maltose + Maltohexaose -> D-Glucose + Maltoheptaose  (cytosol)
   Genes: malQ [WP_006085126_1]

74. Maltodextrin glucosidase (maltoheptaose) (MLTG5), EC 3.2.1.20
   H2O + Maltoheptaose -> D-Glucose + Maltohexaose  (cytosol)
   Genes: SBAL678_RS33775 [WP_006087298_1] or SBAL678_RS33760 [WP_012197047_1]

75. Maltodextrin glucosidase (maltohexaose) (MLTG4), EC 3.2.1.20
   H2O + Maltohexaose -> D-Glucose + Maltopentaose  (cytosol)
   Genes: SBAL678_RS33775 [WP_006087298_1] or SBAL678_RS33760 [WP_012197047_1]

76. Maltodextrin glucosidase (maltopentaose) (MLTG3), EC 3.2.1.74
   H2O + Maltopentaose -> D-Glucose + Maltotetraose  (cytosol)
   Genes: SBAL678_RS33775 [WP_006087298_1] or SBAL678_RS33760 [WP_012197047_1]

77. Maltodextrin glucosidase (maltotetraose) (MLTG2)
   H2O + Maltotetraose -> D-Glucose + Maltotriose  (cytosol)
   Genes: SBAL678_RS33775 [WP_006087298_1] or SBAL678_RS33760 [WP_012197047_1]

78. Maltodextrin glucosidase (maltotriose) (MLTG1), EC 3.2.1.20
   H2O + Maltotriose -> D-Glucose + Maltose  (cytosol)
   Genes: SBAL678_RS33775 [WP_006087298_1] or SBAL678_RS33760 [WP_012197047_1]

79. Gamma-glutamyl-gamma aminobutyric acid dehydrogenase (GGGABADr), EC 1.2.1.-
   Gamma-glutamyl-gamma-butyraldehyde + H2O + Nicotinamide adenine dinucleotide phosphate <-> Gamma-glutamyl-gamma aminobutyric acid + 2 H+ + Nicotinamide adenine dinucleotide phosphate - reduced  (cytosol)

80. Gamma-glutamyl-gamma-aminobutyric acid hydrolase (GGGABAH), EC 3.5.1.94
   Gamma-glutamyl-gamma aminobutyric acid + H2O -> 4-Aminobutanoate + L-Glutamate  (cytosol)
   Genes: SBAL678_RS29470 [WP_006085017_1]

81. Gamma glutamyl putrescine synthase (GGPTRCS), EC 6.3.1.11
   ATP + L-Glutamate + Putrescine -> ADP + Gamma-glutamyl-putrescine + H+ + Phosphate  (cytosol)
   Genes: SBAL678_RS29475 [WP_006080696_1] or SBAL678_RS34325 [WP_014357972_1]

82. Gamma glutamyl putrescine oxidase (GGPTRCO)
   Gamma-glutamyl-putrescine + H2O + O2 -> Gamma-glutamyl-gamma-butyraldehyde + Hydrogen peroxide + Ammonium  (cytosol)
   Genes: SBAL678_RS29500 [WP_012196784_1]

Genes: SBAL678_RS27050, acs, SBAL678_RS23395, nagA, kdnB, SBAL678_RS36000, exaC, SBAL678_RS27660, SBAL678_RS26925, malQ, mutS, SBAL678_RS44395, SBAL678_RS45865, SBAL678_RS38585, SBAL678_RS27820, SBAL678_RS40640, SBAL678_RS34515, SBAL678_RS30890, SBAL678_RS38275, SBAL678_RS45415, WP_086012312.1, rihA, deoC, fadB, fadE, suhB, gpsA, galK, SBAL678_RS26745, SBAL678_RS29470, SBAL678_RS29500, SBAL678_RS29475, SBAL678_RS34325, SBAL678_RS28565, SBAL678_RS31205, glpK, SBAL678_RS44535, mak, SBAL678_RS24805, SBAL678_RS23685, SBAL678_RS43185, SBAL678_RS28905, SBAL678_RS38105, SBAL678_RS29575, adhE, SBAL678_RS39135, prpB, SBAL678_RS44390, prpC, acnD, acnB, SBAL678_RS33775, SBAL678_RS33760, pflB, pflA, SBAL678_RS44635, SBAL678_RS35415, hxpB, pgm, SBAL678_RS31455, SBAL678_RS40390, pta, rbsK, gtfA, SBAL678_RS32335, ushA, SBAL678_RS39090, galE